Organism: Rhodobium orientis. Proteins placed by automatic annotation (unreviewed entries).

Sub-pathway: menaquinol from 1,4-dihydroxy-2-naphthoate
Step 1 of 2: 1,4-dihydroxy-2-naphthoate polyprenyltransferase (EC 2.5.1.74). Genes: menA (CH339_08845, A0A327JNC3)
  an all-trans-polyprenyl diphosphate + 1,4-dihydroxy-2-naphthoate + H(+) = a 2-demethylmenaquinol + CO2 + diphosphate [RHEA:26478]
Step 2 of 2: demethylmenaquinone methyltransferase (EC 2.1.1.163); 2-methoxy-6-polyprenyl-1,4-benzoquinol methylase (EC 2.1.1.201). Genes: ubiE (CH339_18520, A0A327JGY8), ubiE (CH339_09090, A0A327JPP8)
  a 2-demethylmenaquinol + S-adenosyl-L-methionine = a menaquinol + S-adenosyl-L-homocysteine + H(+) [RHEA:42640]
  a 2-methoxy-6-(all-trans-polyprenyl)benzene-1,4-diol + S-adenosyl-L-methionine = a 5-methoxy-2-methyl-3-(all-trans-polyprenyl)benzene-1,4-diol + S-adenosyl-L-homocysteine + H(+) [RHEA:28286]

Not placed at a step:
Member: o-succinylbenzoate synthase (EC 4.2.1.113). Genes: menC (CH339_12605, A0A327JLB2)
  (1R,6R)-6-hydroxy-2-succinyl-cyclohexa-2,4-diene-1-carboxylate = 2-succinylbenzoate + H2O [RHEA:10196]
Member: 2-succinyl-5-enolpyruvyl-6-hydroxy-3-cyclohexene-1-carboxylic-acid synthase (EC 2.2.1.9). Genes: menD (CH339_12595, A0A327JKJ6)
  isochorismate + 2-oxoglutarate + H(+) = 5-enolpyruvoyl-6-hydroxy-2-succinyl-cyclohex-3-ene-1-carboxylate + CO2 [RHEA:25593]
Member: 1,4-dihydroxy-2-naphthoyl-CoA synthase (EC 4.1.3.36). Genes: menB (CH339_12600, A0A327JKA5)
  2-succinylbenzoyl-CoA + H(+) = 1,4-dihydroxy-2-naphthoyl-CoA + H2O [RHEA:26562]

Pathway: menaquinone biosynthesis (quinol/quinone metabolism) in Rhodobium orientis.
